Organism: Paraburkholderia sprentiae WSM5005. Proteins placed by automatic annotation (unreviewed entries).

Member: phenylacetate--CoA ligase (EC 6.2.1.30). Genes: paaF (BJG93_14875, A0A1I9YJQ1)
  2-phenylacetate + ATP + CoA = phenylacetyl-CoA + AMP + diphosphate [RHEA:20956]

Pathway: phenylacetate degradation (aromatic compound metabolism) in Paraburkholderia sprentiae WSM5005.
